Pathway: Other glycan degradation - Drosophila sechellia
KEGG pathway dse00511
Organism: Drosophila sechellia (Eukaryotes > Animals > Insects > Diptera)
Projected from a reference pathway through KEGG orthologs, so not all of it need apply to this organism.
Class: Metabolism > Glycan biosynthesis and metabolism

Genes:
Ect3 (6606741): beta-galactosidase [K12309; EC 3.2.1.23]
Gal (6613560): beta-galactosidase isoform X1 [K12309; EC 3.2.1.23]
Hexo1 (6610763): chitooligosaccharidolytic beta-N-acetylglucosaminidase isoform X2 [K12373; EC 3.2.1.52]
Hexo2 (6619847): chitooligosaccharidolytic beta-N-acetylglucosaminidase [K12373; EC 3.2.1.52]
6616645: hexosaminidase [K14459; EC 3.2.1.52]
fdl (6608857): probable beta-hexosaminidase fdl isoform X1 [K20730; EC 3.2.1.52]
alpha-Man-IIb (6606207): alpha-mannosidase 2 isoform X2 [K01191; EC 3.2.1.24]
LManI (116800215): lysosomal alpha-mannosidase [K12311; EC 3.2.1.24]
LManIII (6611743): lysosomal alpha-mannosidase [K12311; EC 3.2.1.24]
LManV (6611745): LOW QUALITY PROTEIN: lysosomal alpha-mannosidase [K12311; EC 3.2.1.24]
LManVI (6611746): lysosomal alpha-mannosidase [K12311; EC 3.2.1.24]
LManII (6612009): lysosomal alpha-mannosidase isoform X1 [K12311; EC 3.2.1.24]
6613781: beta-mannosidase isoform X1 [K01192; EC 3.2.1.25]
beta-Man (6613782): beta-mannosidase isoform X1 [K01192; EC 3.2.1.25]
ENGase (6618085): cytosolic endo-beta-N-acetylglucosaminidase isoform X1 [K01227; EC 3.2.1.96]
Fuca (6605283): putative alpha-L-fucosidase [K01206; EC 3.2.1.51]
6608376: putative N(4)-(beta-N-acetylglucosaminyl)-L-asparaginase GM21137 [K01444; EC 3.5.1.26]
6615449: L-asparaginase-like protein GM15681 [K01444; EC 3.5.1.26]
Gba1b (6607610): lysosomal acid glucosylceramidase [K01201; EC 3.2.1.45]
Gba1a (6620989): lysosomal acid glucosylceramidase [K01201; EC 3.2.1.45]
6611261: non-lysosomal glucosylceramidase isoform X1 [K17108; EC 3.2.1.45]
